# Vesicle trafficking > post-Golgi trafficking > vesicle tethering > GARP/EARP complexes

Organism: Secale cereale
Source: MapMan bin assignment (PLAZA 5.0)

Vesicle trafficking > post-Golgi trafficking > vesicle tethering > GARP/EARP complexes > component VPS51/UNH (1):
- GWHGASIY018605

Vesicle trafficking > post-Golgi trafficking > vesicle tethering > GARP/EARP complexes > component VPS52/POK (2):
- GWHGASIY026780
- GWHGASIY001909

Vesicle trafficking > post-Golgi trafficking > vesicle tethering > GARP/EARP complexes > component VPS53/HIT1 (1):
GWHGASIY016918

Vesicle trafficking > post-Golgi trafficking > vesicle tethering > GARP/EARP complexes > GARP-specific component VPS54 (1):
GWHGASIY041567

Vesicle trafficking > post-Golgi trafficking > vesicle tethering > GARP/EARP complexes > EARP-specific component Syndetin-like (1):
GWHGASIY004453

Identifier: 22.3.4.8
Parent bin: Vesicle trafficking > post-Golgi trafficking > vesicle tethering
Child terms with annotated genes: Vesicle trafficking > post-Golgi trafficking > vesicle tethering > GARP/EARP complexes > component VPS51/UNH (1); Vesicle trafficking > post-Golgi trafficking > vesicle tethering > GARP/EARP complexes > component VPS52/POK (2); Vesicle trafficking > post-Golgi trafficking > vesicle tethering > GARP/EARP complexes > component VPS53/HIT1 (1); Vesicle trafficking > post-Golgi trafficking > vesicle tethering > GARP/EARP complexes > GARP-specific component VPS54 (1); Vesicle trafficking > post-Golgi trafficking > vesicle tethering > GARP/EARP complexes > EARP-specific component Syndetin-like (1)
